O-Antigen nucleotide sugar biosynthesis - Lactobacillus kullabergensis
KEGG pathway lkl00541
Organism: Lactobacillus kullabergensis (Prokaryotes > Bacteria > Bacilli > Lactobacillus)
Genes are placed on KEGG's reference pathway by orthology. The organism may not use every step.
Only part of this genome's gene assignments is listed here.
Class: Metabolism > Glycan biosynthesis and metabolism

Reactions
- UDP-N-acetyl-alpha-D-glucosamine <=> UDP-N-acetyl-D-mannosamine (R00420, EC 5.1.3.14). Catalysed by UDP-N-acetylglucosamine 2-epimerase (non-hydrolysing): DKL58_02950.
- D-Glucose 1-phosphate <=> UDP-glucose. UTP + D-Glucose 1-phosphate <=> Diphosphate + UDP-glucose (R00289, EC 2.7.7.9). Catalysed by UTP--glucose-1-phosphate uridylyltransferase: galU (DKL58_02975).
- N-Acetyl-alpha-D-glucosamine 1-phosphate => UDP-N-acetyl-alpha-D-glucosamine. UTP + N-Acetyl-alpha-D-glucosamine 1-phosphate <=> Diphosphate + UDP-N-acetyl-alpha-D-glucosamine (R00416, EC 2.7.7.23). Catalysed by bifunctional UDP-N-acetylglucosamine pyrophosphorylase / glucosamine-1-phosphate N-acetyltransferase: DKL58_07735.
